A KEGG organism pathway
Organism: Colletotrichum fioriniae (Eukaryotes > Fungi > Ascomycetes > Sordariomycetes)
Genes are placed on KEGG's reference pathway by orthology. The organism may not use every step.

Interactions and regulation (reference wiring, genes placed by orthology):
Key: -> activation, -| inhibition, => induced expression, =| repressed expression, --- binding, -+- dissociation, ..> indirect effect, -/- lost interaction, ... state change.
CFIO01_07039 [RGA1_2] -| CFIO01_03350 [CDC42]
CFIO01_03350 [CDC42] -> the complex of CFIO01_11451 [PAK1] + CFIO01_12701 [CLA4]; CFIO01_09068 [BNI1]
CFIO01_11297 [BEM1] --- CFIO01_03350 [CDC42]; the complex of CFIO01_11451 [PAK1] + CFIO01_12701 [CLA4]; CFIO01_02548 [CDC24]
CFIO01_02548 [CDC24] -> CFIO01_03350 [CDC42]
CFIO01_11451 [PAK1] -> CFIO01_09135 [STE11] (phosphorylation)
CFIO01_09135 [STE11] -> CFIO01_05534 [STE7] (phosphorylation)
CFIO01_05534 [STE7] -> CFIO01_08068 [ERK] (phosphorylation)
CFIO01_08068 [ERK] -> CFIO01_09068 [BNI1]; CFIO01_05685 [STE12] (phosphorylation)
CFIO01_05685 [STE12] --- CFIO01_12657 [MCM1]
CFIO01_12867 [STE50] --- CFIO01_09135 [STE11]
CFIO01_09247 [PTP2_3] -| CFIO01_08068 [ERK] (dephosphorylation)
CFIO01_03301 [MSG5] -| CFIO01_08068 [ERK] (dephosphorylation)
the complex of CFIO01_12370 [GNG] + CFIO01_07212 [GNB1] -> the complex of CFIO01_11451 [PAK1] + CFIO01_12701 [CLA4]
CFIO01_07496 [WSC]/CFIO01_03093 [WSC] -> CFIO01_06887 [ROM1_2]
CFIO01_06887 [ROM1_2] -> CFIO01_11077 [RHOA]/CFIO01_12716 [RHOA]
CFIO01_11077 [RHOA]/CFIO01_12716 [RHOA] -> CFIO01_09068 [BNI1]
CFIO01_10286 [SAC7] -| CFIO01_11077 [RHOA]/CFIO01_12716 [RHOA]
CFIO01_13635 [RLM1] => CFIO01_04038 [1,3-beta-glucan synthase]
CFIO01_10039 [PAF1] => CFIO01_04038 [1,3-beta-glucan synthase]
CFIO01_05973 [SWI6] => CFIO01_04038 [1,3-beta-glucan synthase]
CFIO01_07442 [MIH1] -> the complex of CFIO01_06372 [CDC28] + CFIO01_08129 [CLB2] (dephosphorylation)
CFIO01_01462 [SHO1] -> CFIO01_03350 [CDC42]
CFIO01_01462 [SHO1] --- CFIO01_09135 [STE11]; CFIO01_12867 [STE50]; CFIO01_08900 [PBS2]
CFIO01_03350 [CDC42] -> the complex of CFIO01_12701 [CLA4] + CFIO01_11451 [PAK1]
CFIO01_03350 [CDC42] --- CFIO01_12867 [STE50]
the complex of CFIO01_12701 [CLA4] + CFIO01_11451 [PAK1] -> CFIO01_09135 [STE11] (phosphorylation)
CFIO01_09135 [STE11] -> CFIO01_08900 [PBS2] (phosphorylation)
CFIO01_08900 [PBS2] -> CFIO01_13324 [P38] (phosphorylation)
CFIO01_13324 [P38] -| CFIO01_09498 [SKO1]; the complex of CFIO01_10323 [HSL1] + CFIO01_12720 [PRMT5] (phosphorylation)
CFIO01_09498 [SKO1] -> the complex of CFIO01_07213 [SSN6] + CFIO01_13102 [TUP1]
the complex of CFIO01_10323 [HSL1] + CFIO01_12720 [PRMT5] -| CFIO01_13609 [SWE1]
CFIO01_13609 [SWE1] -| the complex of CFIO01_06372 [CDC28] + CFIO01_08129 [CLB2] (phosphorylation)
CFIO01_12075 [OPY2] --- CFIO01_12867 [STE50]
CFIO01_12892 [SLN1] -> CFIO01_13639 [YPD1] (phosphorylation)
CFIO01_13639 [YPD1] -| CFIO01_11589 [SSK1] (phosphorylation)
CFIO01_11589 [SSK1] -> CFIO01_10919 [SSK2] (phosphorylation)
CFIO01_10919 [SSK2] -> CFIO01_08900 [PBS2] (phosphorylation)
CFIO01_07205 [PTC1] -| CFIO01_13324 [P38] (dephosphorylation)
CFIO01_09247 [PTP2_3] -| CFIO01_13324 [P38] (dephosphorylation)
CFIO01_01462 [SHO1] -> CFIO01_02548 [CDC24]
CFIO01_03350 [CDC42] -> CFIO01_11451 [PAK1]; CFIO01_06176 [YWHAE]/CFIO01_09871 [YWHAE]
CFIO01_06176 [YWHAE]/CFIO01_09871 [YWHAE] -> CFIO01_11451 [PAK1]
CFIO01_12867 [STE50] -> CFIO01_09135 [STE11]
CFIO01_12075 [OPY2] -> CFIO01_12867 [STE50]
CFIO01_05685 [STE12] --- CFIO01_07652 [TEAD]

Genes:
CFIO01_10584: hypothetical protein [K02218; EC 2.7.11.1]
CFIO01_12098: HECT-domain-containing protein [K10591; EC 2.3.2.26]
CFIO01_07212: guanine nucleotide-binding protein subunit beta [K04536]
CFIO01_12370: guanine nucleotide-binding protein subunit gamma [K07973]
CFIO01_13508: domain found in Dishevelled [K19838]
CFIO01_02548: CDC24 Calponin [K11236]
CFIO01_03350: cell division control protein 42 [K04393]
CFIO01_07039: RhoGAP domain-containing protein [K19839]
CFIO01_11297: SH3 domain-containing protein [K11237]
CFIO01_11451: hypothetical protein [K04409; EC 2.7.11.1]
CFIO01_12701: hypothetical protein [K19833; EC 2.7.11.1]
CFIO01_09068: cytokinesis protein sepA [K11238]
CFIO01_09135: hypothetical protein [K11228; EC 2.7.11.25]
CFIO01_12867: SAM domain-containing protein [K19841]
CFIO01_05534: hypothetical protein [K11226; EC 2.7.12.2]
CFIO01_08068: mitogen-activated protein kinase [K04371; EC 2.7.11.24]
CFIO01_09247: protein-tyrosine phosphatase [K19806; EC 3.1.3.48]
CFIO01_03301: dual specificity phosphatase [K11240; EC 3.1.3.48]
CFIO01_05685: STE like transcription factor [K11215]
CFIO01_12657: SRF-type transcription factor [K12412]
CFIO01_06372: cell division control protein 2 [K04563; EC 2.7.11.22]
CFIO01_07496: transmembrane alpha-helix domain-containing protein [K11244]
CFIO01_03093: hypothetical protein [K11244]
CFIO01_06887: CNH domain-containing protein [K19842]
CFIO01_07316: phosphatidylinositol 3 [K00888; EC 2.7.1.67]
CFIO01_08802: phosphatidylinositol-4-phosphate 5-Kinase [K00889; EC 2.7.1.68]
CFIO01_11077: Ras family protein [K04513]
CFIO01_12716: Ras family protein [K04513]
CFIO01_10286: RhoGAP domain-containing protein [K19845]
CFIO01_07447: hypothetical protein [K06276; EC 2.7.11.1]
CFIO01_04337: hypothetical protein [K08294; EC 2.7.12.2]
CFIO01_13635: MADS-box protein GGM13 [K09265]
CFIO01_04038: 1,3-beta-glucan synthase component FKS1 [K00706; EC 2.4.1.34]
CFIO01_10039: hypothetical protein [K15174]
CFIO01_05973: hypothetical protein [K06648]
CFIO01_07442: rhodanese-like domain-containing protein [K02555; EC 3.1.3.48]
CFIO01_08129: cyclin [K23469]
CFIO01_01462: SH3 domain-containing protein [K11246]
CFIO01_12075: Opy2 protein [K19850]
CFIO01_12892: hsp90-like protein [K11231; EC 2.7.13.3]
CFIO01_13639: hpt domain-containing protein [K11232]
CFIO01_11589: response regulator receiver domain-containing protein [K11233]
CFIO01_10919: hypothetical protein [K11230; EC 2.7.11.25]
CFIO01_08900: hypothetical protein [K11227; EC 2.7.12.2]
CFIO01_13324: hypothetical protein [K04441; EC 2.7.11.24]
CFIO01_07205: protein phosphatase 2C [K19704; EC 3.1.3.16]
CFIO01_00952: glycerol-3-phosphate dehydrogenase [K00006; EC 1.1.1.8]
CFIO01_04346: catalase [K03781; EC 1.11.1.6]
CFIO01_05921: catalase [K03781; EC 1.11.1.6]
CFIO01_12093: catalase [K03781; EC 1.11.1.6]
CFIO01_13562: catalase [K03781; EC 1.11.1.6]
CFIO01_09498: bZIP transcription factor [K09051]
CFIO01_07213: tetratricopeptide [K06665]
CFIO01_13102: WD domain-containing protein [K06666]
CFIO01_10323: hypothetical protein [K02515; EC 2.7.11.-]
CFIO01_12720: PRMT5 arginine-N-methyltransferase [K02516; EC 2.1.1.320]
CFIO01_13609: hypothetical protein [K03114; EC 2.7.11.1]
CFIO01_06176: 14-3-3 family protein [K06630]
CFIO01_09871: 14-3-3 family protein [K06630]
CFIO01_07652: hypothetical protein [K09448]

Name of this pathway: MAPK signaling pathway - yeast - Colletotrichum fioriniae
KEGG pathway cfj04011
Class: Environmental Information Processing > Signal transduction

The S. cerevisiae genome encodes multiple MAP kinase orthologs. One (Fus3) mediates cellular response to peptide pheromones. Another (Kss1) permits adjustment to nutrient limiting conditions. A third (Hog1) is necessary for survival under hyperosmotic conditions. A fourth (Slt2/Mpk1) is required for repair of injuries to the cell wall. As in mammalian cells, these pathways consist of a conserved module in which three kinases phosphorylate each other in sequence. The MAPK is phosphorylated by the MAPK/ERK kinase (MAPKK/MEK), which is itself phosphorylated by a MEK kinase (MAPKKK/MEKK).
